EMBL GEMs Trichococcus pasteurii DSM 2381: Anaplerotic Reactions
Organism: Trichococcus pasteurii DSM 2381
5 reactions and 6 genes.
The model file names no subsystems; reactions are grouped by the subsystem or pathway that their identifiers have in BiGG, VMH, KEGG or MetaCyc, so a group may be only a fragment of its pathway.

reaction | equation | compartment | EC | gene rule | PMID
ME1: Malic enzyme (NAD) | L-Malate + NAD+ -> CO2 + NADH + Pyruvate | cytosol | 1.1.1.39 | WP_086943539.1 or WP_086943670.1 | -
ME2: Malic enzyme (NADP) | L-Malate + NADP+ -> CO2 + NADPH + Pyruvate | cytosol | 1.1.1.40 | WP_086943539.1 | -
PPA: Inorganic diphosphatase | H2O + Diphosphate -> H+ + 2 Phosphate | cytosol | 3.6.1.1 | WP_086941500.1 or WP_086941622.1 or WP_086942373.1 | -
PPA2: Inorganic triphosphatase | H2O + Inorganic triphosphate -> H+ + Phosphate + Diphosphate | cytosol | 3.6.1.25 | WP_086941622.1 or WP_086942373.1 | -
PPCK: Phosphoenolpyruvate carboxykinase | ATP + Oxaloacetate -> ADP + CO2 + Phosphoenolpyruvate | cytosol | 4.1.1.49 | WP_086941526.1 | -

Genes: WP_086943539.1, WP_086943670.1, WP_086941500.1, WP_086941622.1, WP_086942373.1, WP_086941526.1